L-phenylalanine biosynthesis in Botryotinia convoluta

Class: Amino-acid biosynthesis. Proteins placed by automatic annotation (unreviewed entries).

Sub-pathway: phenylpyruvate from prephenate
Step 1 of 1: prephenate dehydratase (EC 4.2.1.51). Genes: BCON_0248g00130 (A0A4Z1HGS2)
  prephenate + H(+) = 3-phenylpyruvate + CO2 + H2O [RHEA:21648]
